D-Amino acid metabolism - Mesoflavibacter sp. HG96
KEGG pathway mesq00470
Organism: Mesoflavibacter sp. HG96 (Prokaryotes > Bacteria > Bacteroidota > Mesoflavibacter)
The steps and any description are KEGG's general ones. This genome's genes are matched to them by orthology.
Only part of this genome's gene assignments is listed here.
Class: Metabolism > Metabolism of other amino acids

## Reactions
- L-Alanine <=> D-Alanine (R00401, EC 5.1.1.1). Catalysed by alanine racemase: C7H62_1155.
- D-Alanine => D-Alanyl-D-alanine. ATP + 2 D-Alanine <=> ADP + Orthophosphate + D-Alanyl-D-alanine (R01150, EC 6.3.2.4). Catalysed by D-alanine-D-alanine ligase: C7H62_0341.
- D-Glutamate => UDP-N-acetylmuramoyl-L-alanyl-D-glutamate. ATP + UDP-N-acetylmuramoyl-L-alanine + D-Glutamate <=> ADP + Orthophosphate + UDP-N-acetylmuramoyl-L-alanyl-D-glutamate (R02783, EC 6.3.2.9). Catalysed by UDP-N-acetylmuramoylalanine--D-glutamate ligase: C7H62_0665.
- L-Glutamate <=> D-Glutamate (R00260, EC 5.1.1.3). Catalysed by glutamate racemase: C7H62_1487.
- LL-2,6-Diaminoheptanedioate <=> meso-2,6-Diaminoheptanedioate (R02735, EC 5.1.1.7). Catalysed by diaminopimelate epimerase: C7H62_0008.
- meso-2,6-Diaminoheptanedioate => L-Lysine. meso-2,6-Diaminoheptanedioate <=> L-Lysine + CO2 (R00451, EC 4.1.1.20). Catalysed by diaminopimelate decarboxylase: C7H62_1822.
